PlantSEED subsystem: Phosphatidylglycerol biosynthesis

Organism: Phaseolus vulgaris. PlantSEED functional roles with their genes and reactions; genes were assigned by protein similarity to curated Arabidopsis enzymes.

Glycerol-3-phosphate dehydrogenase [NAD+] (EC 1.1.1.8)
  genes: Phvul.008G185500.1, Phvul.008G185600.1, Phvul.007G250600.1, Phvul.005G034100.1, Phvul.001G129300.1, Phvul.008G160800.1, Phvul.004G059500.1
  NAD + Glycerol-3-phosphate <=> NADH + H+ + Glycerone-phosphate
Glycerol-3-phosphate acyltransferase (EC 2.3.1.15)
  genes: Phvul.002G191600.1, Phvul.003G022900.1, Phvul.008G169500.1, Phvul.007G212600.1, Phvul.008G169400.1, Phvul.008G191600.1, Phvul.006G033100.1, Phvul.002G136600.1
  Glycerol-3-phosphate + Acyl-[acyl-carrier protein] <=> ACP + ACYL-SN-GLYCEROL-3P
  Glycerol-3-phosphate + Palmitoyl-CoA <=> CoA + 1-Palmitoylglycerol 3-phosphate
  Glycerol-3-phosphate + strcoa <=> CoA + 1-octadecanoyl-sn-glycerol 3-phosphate
1-acyl-sn-glycerol-3-phosphate acyltransferase (EC 2.3.1.51)
  genes: Phvul.009G014600.1, Phvul.001G009400.1, Phvul.005G147900.1, Phvul.007G255300.1, Phvul.001G136600.1, Phvul.001G016800.1, Phvul.011G047600.1, Phvul.009G056600.1, Phvul.001G015600.1, Phvul.007G037000.1, Phvul.003G279100.1
  Acyl-[acyl-carrier protein] + ACYL-SN-GLYCEROL-3P <=> ACP + L-PHOSPHATIDATE
  Palmitoyl-CoA + 1-Palmitoylglycerol 3-phosphate <=> CoA + dipalmitoyl phosphatidate
Phosphatidate cytidylyltransferase (EC 2.7.7.41)
  genes: Phvul.006G076100.1, Phvul.007G124400.1, Phvul.008G272500.1
  CTP + H+ + dipalmitoyl phosphatidate <=> PPi + CDP-1,2-dipalmitoylglycerol
  CTP + H+ + 1,2-(9Z-octadecenoyl)-sn-glycero-3-phosphate <=> PPi + CDP-1,2-dioctadecenoylglycerol
CDP-diacylglycerol--glycerol-3-phosphate 3-phosphatidyltransferase (EC 2.7.8.5)
  genes: Phvul.007G005600.1, Phvul.008G000300.1
  Glycerol-3-phosphate + CDP-1,2-dipalmitoylglycerol <=> CMP + H+ + 1,2-dipalmitoyl-phosphatidylglycerol-phosphate
  Glycerol-3-phosphate + CDP-1-18:1(9Z)-2-16:0-glycerol <=> CMP + H+ + phosphatidylglycerophosphate (1-18:1(9Z), 2-16:1)

Class: Lipids

MetaCyc pathways covered: CDP-diacylglycerol biosynthesis I; CDP-diacylglycerol biosynthesis II; phosphatidylglycerol biosynthesis I (plastidic); phosphatidylglycerol biosynthesis II (non-plastidic)